MapMan bin: Protein modification > lipidation > glycophosphatidylinositol (GPI) anchor addition > GPI transamidase complex > component GAA1
Species: Glycine max
Database: MapMan bin assignment (MapMan store resource 533)
Identifier: 18.3.4.2.5
Parent bin: Protein modification > lipidation > glycophosphatidylinositol (GPI) anchor addition > GPI transamidase complex

Genes assigned to this bin (2):
- LOC100775816 (glycosylphosphatidylinositol anchor attachment 1 protein)
- LOC100791836 (glycosylphosphatidylinositol anchor attachment 1 protein)
